# Sevir.5G360500 targets

Organism: Setaria viridis
Source: PlantRegMap
Method: promoter scan with the factor's binding motif, no further support

Genes with the motif in their promoter (199):
Sevir.6G006400, Sevir.6G032000, Sevir.4G023200, Sevir.1G269300, Sevir.5G345900, Sevir.2G192300, Sevir.3G107200, Sevir.7G221900, Sevir.4G112900, Sevir.3G408900, Sevir.9G056500, Sevir.1G013200, Sevir.2G338800, Sevir.8G254600, Sevir.5G197000, Sevir.4G062700, Sevir.9G041600, Sevir.2G451800, Sevir.5G183200, Sevir.7G162100, Sevir.2G169100, Sevir.6G251800, Sevir.2G276400, Sevir.9G575900, Sevir.9G324200,
Sevir.2G045600, Sevir.3G086400, Sevir.9G029200, Sevir.1G083300, Sevir.5G121800, Sevir.2G173000, Sevir.8G080100, Sevir.5G417800, Sevir.8G070600, Sevir.4G212300, Sevir.3G426400, Sevir.5G200500, Sevir.8G128200, Sevir.5G035900, Sevir.7G323000, Sevir.9G118600, Sevir.8G151500, Sevir.4G004900, Sevir.3G200200, Sevir.1G104400, Sevir.5G189700, Sevir.9G520400, Sevir.7G269700, Sevir.3G174100, Sevir.5G445300,
Sevir.4G028700, Sevir.9G473900, Sevir.2G021700, Sevir.9G492100, Sevir.9G440600, Sevir.4G156800, Sevir.1G240100, Sevir.4G303300, Sevir.8G050900, Sevir.9G561900, Sevir.4G141300, Sevir.8G131900, Sevir.9G270000, Sevir.9G033400, Sevir.4G198600, Sevir.7G058900, Sevir.7G205600, Sevir.J012500, Sevir.3G098400, Sevir.9G161400, Sevir.2G418300, Sevir.3G205300, Sevir.7G043000, Sevir.3G162000, Sevir.1G351500,
Sevir.9G461700, Sevir.9G412300, Sevir.5G152700, Sevir.1G279400, Sevir.9G006500, Sevir.7G247700, Sevir.7G336600, Sevir.4G287300, Sevir.3G305600, Sevir.8G254900, Sevir.5G311200, Sevir.7G151100, Sevir.5G067300, Sevir.9G482400, Sevir.9G332700, Sevir.6G169200, Sevir.9G160800, Sevir.1G161200, Sevir.9G287500, Sevir.4G152700, Sevir.3G375200, Sevir.5G229000, Sevir.5G423700, Sevir.4G216500, Sevir.9G287000,
Sevir.2G268800, Sevir.8G010900, Sevir.7G014800, Sevir.8G096100, Sevir.5G185100, Sevir.3G271900, Sevir.2G279700, Sevir.9G401800, Sevir.2G285900, Sevir.1G010100, Sevir.1G136800, Sevir.3G259200, Sevir.9G350700, Sevir.9G567700, Sevir.2G049600, Sevir.3G074600, Sevir.9G337000, Sevir.3G206200, Sevir.9G523000, Sevir.9G373800, Sevir.9G333200, Sevir.4G189400, Sevir.1G340700, Sevir.1G257400, Sevir.9G220800,
Sevir.5G420900, Sevir.2G254600, Sevir.9G378200, Sevir.7G124800, Sevir.2G159200, Sevir.5G379200, Sevir.9G520500, Sevir.3G421100, Sevir.4G177400, Sevir.9G147000, Sevir.1G221700, Sevir.9G429100, Sevir.4G210300, Sevir.2G083000, Sevir.4G191100, Sevir.8G001600, Sevir.7G293000, Sevir.9G360700, Sevir.6G066700, Sevir.3G149800, Sevir.6G244700, Sevir.9G303400, Sevir.1G014400, Sevir.5G392500, Sevir.9G294500,
Sevir.5G471900, Sevir.4G116200, Sevir.1G284900, Sevir.4G167200, Sevir.9G350500, Sevir.1G002500, Sevir.9G466000, Sevir.2G012300, Sevir.5G127600, Sevir.2G363800, Sevir.3G042400, Sevir.4G273300, Sevir.7G190700, Sevir.2G220500, Sevir.2G134300, Sevir.5G062600, Sevir.7G074300, Sevir.3G332800, Sevir.9G453800, Sevir.8G060200, Sevir.2G436400, Sevir.5G211900, Sevir.7G098000, Sevir.3G145800, Sevir.2G166900,
Sevir.6G228800, Sevir.8G247900, Sevir.6G059200, Sevir.3G311200, Sevir.1G289100, Sevir.7G190600, Sevir.8G234100, Sevir.2G263100, Sevir.9G242200, Sevir.2G326400, Sevir.2G300800, Sevir.3G140000, Sevir.9G288900, Sevir.2G126100, Sevir.1G191900, Sevir.7G174900, Sevir.2G009500, Sevir.4G157700, Sevir.2G345300, Sevir.7G271000, Sevir.6G076400, Sevir.9G433800, Sevir.2G256200, Sevir.5G015600
